DNA replication in Bifidobacterium catulorum

Class: Genetic information processing. Proteins placed by automatic annotation (unreviewed entries).

Member: ribonucleoside-diphosphate reductase (EC 1.17.4.1). Genes: DF200_03680 (A0A2U2MTG8), nrdF (DF200_03685, A0A2U2MTG9)
  a 2'-deoxyribonucleoside 5'-diphosphate + [thioredoxin]-disulfide + H2O = a ribonucleoside 5'-diphosphate + [thioredoxin]-dithiol [RHEA:23252]
